DNA replication in Crenobacter luteus

Class: Genetic information processing. Proteins placed by automatic annotation (unreviewed entries).

Member: ribonucleoside-diphosphate reductase (EC 1.17.4.1). Genes: AVW16_05085 (A0A161RCV0), AVW16_05095 (A0A161SL46)
  a 2'-deoxyribonucleoside 5'-diphosphate + [thioredoxin]-disulfide + H2O = a ribonucleoside 5'-diphosphate + [thioredoxin]-dithiol [RHEA:23252]
